MapMan bin: Cell wall organisation > pectin > homogalacturonan > modification and degradation > pectin status regulatory protein *(PMEI1/2/++)
Species: Solanum tuberosum
Database: MapMan bin assignment (Mercator4 v7, UniTato)
Identifier: 21.3.1.2.2
Parent bin: Cell wall organisation > pectin > homogalacturonan > modification and degradation

Genes assigned to this bin (28):
Soltu.DM.01G029920, Soltu.DM.01G029930, Soltu.DM.01G031740, Soltu.DM.03G015360, Soltu.DM.03G015440, Soltu.DM.03G015460, Soltu.DM.03G015480, Soltu.DM.03G015500, Soltu.DM.03G015510, Soltu.DM.03G015520, Soltu.DM.03G015540, Soltu.DM.03G015550, Soltu.DM.03G015560, Soltu.DM.03G015600, Soltu.DM.03G015630, Soltu.DM.03G025780, Soltu.DM.06G012620, Soltu.DM.07G013250, Soltu.DM.08G000400, Soltu.DM.08G001850, Soltu.DM.08G023270, Soltu.DM.08G025510, Soltu.DM.09G022300, Soltu.DM.10G019700, Soltu.DM.11G011790,
Soltu.DM.12G026350, Sotub03g026040, Sotub11g022570
